# Frmpd2
Organism: Mus musculus (translated from human by orthology)
Evidence: text mining, prediction, high-throughput screens or automatic expansion of pathway diagrams; not curated as such by hand
Identifier: A0A140LI67
Protein name: FERM and PDZ domain-containing protein 2

Text-mined or predicted regulation:
1. Transcription factors without a cited paper, each regulates transcription of Frmpd2: Cebpa, Ctcf, Egr1, Esr1, Foxa1, Hnf4a, Tfap2c [PAZAR, DoRothEA confidence D]; Terf1, Zc3h8 [ReMap, DoRothEA confidence D]; Tp53 [JASPAR, PAZAR, DoRothEA confidence C]